A KEGG organism pathway
Organism: Klebsiella pneumoniae subsp. pneumoniae KPNIH30 (Prokaryotes > Bacteria > Enterobacteria > Klebsiella)
The steps and any description are KEGG's general ones. This genome's genes are matched to them by orthology.

## Reactions
- L-Aspartate => L-Asparagine. ATP + L-Aspartate + Ammonia <=> AMP + Diphosphate + L-Asparagine (R00483, EC 6.3.1.1). Catalysed by aspartate--ammonia ligase: KPNIH30_00015.
- L-Asparagine => L-Aspartate. L-Asparagine + H2O <=> L-Aspartate + Ammonia (R00485, EC 3.5.1.1). Catalysed by L-asparaginase: KPNIH30_10710, ansA (KPNIH30_10955); L-asparaginase / beta-aspartyl-peptidase: KPNIH30_08720.
- 3-Cyano-L-alanine => gamma-Glutamyl-beta-cyanoalanine. 3-Cyano-L-alanine + L-Glutamate <=> gamma-Glutamyl-beta-cyanoalanine + H2O (R03970, EC 2.3.2.2). Catalysed by gamma-glutamyltranspeptidase / glutathione hydrolase: ggt (KPNIH30_25015).
- 3-Aminopropiononitrile => gamma-Glutamyl-beta-aminopropiononitrile. 3-Aminopropiononitrile + L-Glutamate <=> gamma-Glutamyl-beta-aminopropiononitrile + H2O (R03971, EC 2.3.2.2). Catalysed by gamma-glutamyltranspeptidase / glutathione hydrolase: ggt.
- Dhurrin => (S)-4-Hydroxymandelonitrile. Dhurrin + H2O <=> (S)-4-Hydroxymandelonitrile + beta-D-Glucose (R10035, EC 3.2.1.21). Catalysed by beta-glucosidase: KPNIH30_18350.
- Glycine <=> L-Serine. 5,10-Methylenetetrahydrofolate + Glycine + H2O <=> Tetrahydrofolate + L-Serine (R00945, EC 2.1.2.1). Catalysed by glycine hydroxymethyltransferase: KPNIH30_19935.
- Prunasin => Mandelonitrile. Prunasin + H2O <=> Mandelonitrile + D-Glucose (R02558, EC 3.2.1.21). Catalysed by beta-glucosidase: KPNIH30_18350.
- Amygdalin => Prunasin. Prunasin + D-Glucose <=> Amygdalin + H2O (R02985, EC 3.2.1.21). Catalysed by beta-glucosidase: KPNIH30_18350.
- Lotaustralin => (2R)-2-Hydroxy-2-methylbutanenitrile. Lotaustralin + H2O <=> (2R)-2-Hydroxy-2-methylbutanenitrile + beta-D-Glucose (R10039, EC 3.2.1.21). Catalysed by beta-glucosidase: KPNIH30_18350.
- Linamarin => Acetone cyanohydrin. Linamarin + H2O <=> Acetone cyanohydrin + beta-D-Glucose (R10040, EC 3.2.1.21). Catalysed by beta-glucosidase: KPNIH30_18350.

## Compounds on the reference map, across all species
Ammonia; Glycine; L-Aspartate; L-Serine; L-Phenylalanine; L-Tyrosine; L-Cysteine; L-Asparagine; L-Valine; Glutamate; L-Isoleucine; Formamide; Mandelonitrile; Prunasin; Hydrogen cyanide; Alanine; Linamarin; 3-Cyano-L-alanine; Acetone cyanohydrin; N-Hydroxy-L-tyrosine; (E)-2-Methylpropanal oxime; (S)-4-Hydroxymandelonitrile; (E)-4-Hydroxyphenylacetaldoxime; Dhurrin; 3-Aminopropiononitrile; gamma-Glutamyl-beta-cyanoalanine; alpha-Aminopropiononitrile; gamma-Amino-gamma-cyanobutanoate; gamma-Glutamyl-beta-aminopropiononitrile; Amygdalin; Lotaustralin; N,N-Dihydroxy-L-tyrosine; Phenylacetonitrile; (Z)-Phenylacetaldehyde oxime; (2R)-2-Hydroxy-2-methylbutanenitrile; (E)-2-Methylbutanal oxime; N-Hydroxy-L-phenylalanine; (E)-Phenylacetaldoxime; N,N-Dihydroxy-L-phenylalanine; N-Hydroxy-L-isoleucine; N,N-Dihydroxy-L-isoleucine; (Z)-2-Methylbutanal oxime; N-Hydroxy-L-valine; N,N-Dihydroxy-L-valine; (Z)-2-Methylpropanal oxime

This pathway is Cyanoamino acid metabolism - Klebsiella pneumoniae subsp. pneumoniae KPNIH30.
KEGG pathway kpw00460
Class: Metabolism > Metabolism of other amino acids

## Related pathways
- Alanine, aspartate and glutamate metabolism; Glycine, serine and threonine metabolism; Cysteine and methionine metabolism; Valine, leucine and isoleucine biosynthesis; Tyrosine metabolism; Phenylalanine metabolism; beta-Alanine metabolism; Selenocompound metabolism; D-Amino acid metabolism; Glutathione metabolism; Nitrogen metabolism
